Pathway: Quorum sensing - Pyramidobacter piscolens
KEGG pathway ppio02024
Organism: Pyramidobacter piscolens (Prokaryotes > Bacteria > Synergistota > Pyramidobacter)
Derived from the reference map by orthology, which does not show that the pathway is active here.
Class: Cellular Processes > Cellular community - prokaryotes

Genes
* lsrF (CE91St28_10030): 3-hydroxy-5-phosphonooxypentane-2,4-dione thiolase [K08321; EC 2.3.1.245]
* CE91St28_02480: amino acid ABC transporter substrate-binding protein [K01999]
* CE91St28_02850: branched-chain amino acid ABC transporter substrate-binding protein [K01999]
* CE91St28_02910: ABC transporter substrate-binding protein [K01999]
* CE91St28_02470: branched-chain amino acid ABC transporter permease [K01997]
* CE91St28_02840: branched-chain amino acid ABC transporter permease [K01997]
* CE91St28_02920: branched-chain amino acid ABC transporter permease [K01997]
* CE91St28_02460: branched-chain amino acid ABC transporter permease [K01998]
* CE91St28_02830: branched-chain amino acid ABC transporter permease [K01998]
* CE91St28_02930: branched-chain amino acid ABC transporter permease [K01998]
* CE91St28_02450: ABC transporter ATP-binding protein [K01995]
* livG (CE91St28_02820): ABC transporter ATP-binding protein [K01995]
* CE91St28_02940: ABC transporter ATP-binding protein [K01995]
* CE91St28_02440: ABC transporter ATP-binding protein [K01996]
* CE91St28_02810: ABC transporter ATP-binding protein [K01996]
* CE91St28_02950: ABC transporter ATP-binding protein [K01996]
* CE91St28_01490: AMP-dependent synthetase [K01897; EC 6.2.1.3]
* CE91St28_11950: AMP-dependent synthetase [K01897; EC 6.2.1.3]
* CE91St28_09700: riboflavin biosynthesis protein RibD [K11752; EC 3.5.4.26, 1.1.1.193]
* CE91St28_08360: peptide ABC transporter substrate-binding protein [K15580]
* CE91St28_09300: hypothetical protein [K15580]
* aliB (CE91St28_11180): oligopeptide-binding protein AliB [K15580]
* oppB (CE91St28_08400): oligopeptide transport system permease protein OppB [K15581]
* CE91St28_11170: hypothetical protein [K15581]
* CE91St28_08390: peptide ABC transporter permease [K15582]
* CE91St28_11160: peptide ABC transporter permease [K15582]
* oppD_1 (CE91St28_01010): ABC transporter ATP-binding protein [K15583]
* CE91St28_08380: ABC transporter ATP-binding protein [K15583]
* oppD_2 (CE91St28_11150): oligopeptide permease, ATP-binding protein [K15583]
* CE91St28_08370: ABC transporter ATP-binding protein [K10823]
* CE91St28_09350: hypothetical protein [K10823]
* amiF (CE91St28_11140): ABC transporter ATP-binding protein [K10823]
* appA (CE91St28_01040): peptide ABC transporter substrate-binding protein [K02035]
* CE91St28_02170: diguanylate phosphodiesterase [K02035]
* CE91St28_02180: diguanylate phosphodiesterase [K02035]
* CE91St28_03000: diguanylate phosphodiesterase [K02035]
* CE91St28_04490: diguanylate phosphodiesterase [K02035]
* CE91St28_07490: diguanylate phosphodiesterase [K02035]
* CE91St28_09280: peptide ABC transporter substrate-binding protein [K02035]
* CE91St28_12720: ABC transporter substrate-binding protein [K02035]
* appB (CE91St28_01030): peptide ABC transporter permease [K02033]
* CE91St28_02230: peptide ABC transporter permease [K02033]
* CE91St28_02960: peptide ABC transporter permease [K02033]
* CE91St28_04480: peptide ABC transporter permease [K02033]
* CE91St28_07480: peptide ABC transporter permease [K02033]
* CE91St28_08320: nickel ABC transporter permease subunit NikB [K02033]
* CE91St28_09320: peptide ABC transporter permease [K02033]
* CE91St28_12710: ABC transporter permease [K02033]
* CE91St28_24540: peptide ABC transporter permease [K02033]
* appC_1 (CE91St28_01020): oligopeptide ABC transporter permease [K02034]
* CE91St28_02220: peptide ABC transporter permease [K02034]
* CE91St28_02970: peptide ABC transporter permease [K02034]
* CE91St28_04470: peptide ABC transporter permease [K02034]
* CE91St28_07470: peptide ABC transporter permease [K02034]
* appC_2 (CE91St28_08330): nickel ABC transporter permease [K02034]
* CE91St28_09330: hypothetical protein [K02034]
* CE91St28_12700: ABC transporter permease [K02034]
* oppC (CE91St28_24550): peptide ABC transporter substrate-binding protein [K02034]
* CE91St28_02210: dipeptide/oligopeptide/nickel ABC transporter ATP-binding protein [K02031]
* CE91St28_02980: dipeptide/oligopeptide/nickel ABC transporter ATP-binding protein [K02031]
* CE91St28_04460: dipeptide/oligopeptide/nickel ABC transporter ATP-binding protein [K02031]
* CE91St28_07460: dipeptide/oligopeptide/nickel ABC transporter ATP-binding protein [K02031]
* CE91St28_08340: ABC transporter ATP-binding protein [K02031]
* CE91St28_09340: hypothetical protein [K02031]
* appD (CE91St28_12690): dipeptide/oligopeptide/nickel ABC transporter ATP-binding protein [K02031]
* CE91St28_24560: ABC transporter ATP-binding protein [K02031]
* CE91St28_02200: ABC transporter ATP-binding protein [K02032]
* CE91St28_02990: ABC transporter ATP-binding protein [K02032]
* CE91St28_04450: ABC transporter ATP-binding protein [K02032]
* CE91St28_07450: ABC transporter ATP-binding protein [K02032]
* CE91St28_12680: ABC transporter ATP-binding protein [K02032]
* CE91St28_24570: ABC transporter ATP-binding protein [K02032]
* CE91St28_10290: protein translocase component YidC [K03217]
* secE (CE91St28_20090): protein translocase subunit SecE [K03073]
* CE91St28_17710: hypothetical protein [K03075]
* secY (CE91St28_06120): protein translocase subunit SecY [K03076]
* CE91St28_05540: hypothetical protein [K03210]
* yajC (CE91St28_15240): preprotein translocase subunit YajC [K03210]
* secA (CE91St28_19690): protein translocase subunit SecA [K03070; EC 7.4.2.8]
* ftsY (CE91St28_15410): signal recognition particle receptor FtsY [K03110]
* ffh (CE91St28_11280): signal recognition particle protein [K03106; EC 3.6.5.4]
